Pathway: Carbon fixation pathways in prokaryotes - Lachnoanaerobaculum umeaense
KEGG pathway lua00720
Organism: Lachnoanaerobaculum umeaense (Prokaryotes > Bacteria > Clostridia > Lachnoanaerobaculum)
Derived from the reference map by orthology, which does not show that the pathway is active here.
Class: Metabolism > Energy metabolism

Carbon fixation is an important pathway for autotrophs living in various environments. Plants and cyanobacteria fix CO2 as organic compounds using solar energy mainly by the reductive pentose phosphate cycle (also called Calvin cycle, Calvin-Benson cycle, or Calvin-Benson-Bassham cycle). There are, at least, five additional carbon fixation pathways known to exist in autotrophic bacteria and archaea, which differ in reducing compounds, energy source, and oxygen sensitivity of enzymes. (i) The reductive citric acid cycle (Arnon-Buchanan cycle) is found in microaerophiles and anaerobes, such as green sulfur bacteria. In one complete turn of this cycle, four molecules of CO2 are fixed by the enzymes that are sensitive to oxygen, resulting in the production of one molecule of oxaloacetate, which is itself an intermediate of the cycle. (ii) The reductive acetyl-CoA pathway (Wood-Ljungdahl pathway) is found in strictly anaerobic bacteria and archaea (Proteobacteria, Planctomycetes, Spirochaetes, and Euryarchaeota), some of which are methane-forming. A bifunctional enzyme, carbon monoxide dehydrogenase/acetyl-CoA synthase, catalyzes the reactions from CO2 to CO and from CO2 to a methyl group, and then to generate acetyl-CoA. (iii) The 3-hydroxypropionate bicycle is found in some green non-sulphur bacteria of the family Chloroflexaceae. In one complete turn of this bicycle, three molecules of bicarbonate are converted into one molecule of pyruvate. In addition, this bicycle provides the secondary benefit of useful intermediates for biosynthesis: acetyl-CoA, glyoxylate, and succinyl-CoA. (iv) The hydroxypropionate-hydroxybutyrate cycle is found in aerobic Crenarchaeota, Acidianus, Metallosphaera, and Sulfolobales. Some of the intermediates and the carboxylation reactions are the same as in the 3-hydroxypropionate bicycle. One complete turn of this cycle generates two molecules of acetyl-CoA, one of which is reutilized in the the cycle and the other is removed for cell material biosynthesis. (v) The dicarboxylate-hydroxybutyrate cycle was named after its intermediates: succinate (a kind of dicarboxylate) and hydroxybutyrate. This cycle has been found only in Ignicoccus hospitals, a strictly anaerobic hyperthermophilic archaea. Recent genome study suggests that this cycle may exist in Desulfurococcales (to which Ignicoccus belongs) and Thermoproteales (a taxon close to the origin of archaea). The first half of the cycle, from acetyl-CoA to succinate-CoA, corresponds to the reductive citric acid cycle and the latter half of the cycle, from succinate-CoA to two molecules of acetyl-CoA, corresponds to the hydroxypropionate-hydroxybutyrate cycle.

Phosphate acetyltransferase-acetate kinase pathway, acetyl-CoA => acetate (module M00579, complete in this genome)
1. Acetyl-CoA <=> Acetyl phosphate. Acetyl-CoA + Orthophosphate <=> CoA + Acetyl phosphate (R00230, EC 2.3.1.8). Catalysed by phosphate acetyltransferase: pta (D4A81_02635).
2. Acetyl phosphate <=> Acetate. ATP + Acetate <=> ADP + Acetyl phosphate (R00315, EC 2.7.2.1). Catalysed by acetate kinase: D4A81_02640.

Further reactions
* Acetyl-CoA => Malonyl-CoA. ATP + Acetyl-CoA + HCO3- <=> ADP + Orthophosphate + Malonyl-CoA (R00742, EC 6.4.1.2). Catalysed by acetyl-CoA carboxylase, biotin carboxylase subunit: D4A81_11640; acetyl-CoA carboxylase biotin carboxyl carrier protein: accB (D4A81_11650).
* Fumarate <=> (S)-Malate. (S)-Malate <=> Fumarate + H2O (R01082, EC 4.2.1.2). Catalysed by fumarate hydratase, class II: fumC (D4A81_12270).
* Acetoacetyl-CoA => Acetyl-CoA. 2 Acetyl-CoA <=> CoA + Acetoacetyl-CoA (R00238, EC 2.3.1.9). Catalysed by acetyl-CoA C-acetyltransferase: D4A81_11730.
* Acetyl-CoA => Pyruvate. 2 Reduced ferredoxin + Acetyl-CoA + CO2 + 2 H+ <=> 2 Oxidized ferredoxin + Pyruvate + CoA (R01196, EC 1.2.7.1). Catalysed by pyruvate-ferredoxin/flavodoxin oxidoreductase: nifJ (D4A81_05530).
* Acetyl-CoA => Pyruvate. Pyruvate + CoA + Oxidized flavodoxin <=> Acetyl-CoA + CO2 + Reduced flavodoxin (R10866, EC 1.2.8.1). Catalysed by pyruvate-ferredoxin/flavodoxin oxidoreductase: nifJ.
* Pyruvate => Phosphoenolpyruvate. ATP + Pyruvate + Orthophosphate <=> AMP + Phosphoenolpyruvate + Diphosphate (R00206, EC 2.7.9.1). Catalysed by pyruvate, orthophosphate dikinase: D4A81_10370.
* 2-Oxoglutarate => Isocitrate. Isocitrate + NADP+ <=> 2-Oxoglutarate + CO2 + NADPH + H+ (R00267, EC 1.1.1.42). Catalysed by isocitrate dehydrogenase: D4A81_08270.
* Formate + Tetrahydrofolate => 10-Formyltetrahydrofolate. Tetrahydrofolate + Formate + ATP <=> ADP + Orthophosphate + 10-Formyltetrahydrofolate (R00943, EC 6.3.4.3). Catalysed by formate--tetrahydrofolate ligase: D4A81_03790.
* 10-Formyltetrahydrofolate => 5,10-Methenyltetrahydrofolate. 5,10-Methenyltetrahydrofolate + H2O <=> 10-Formyltetrahydrofolate + H+ (R01655, EC 3.5.4.9). Catalysed by methylenetetrahydrofolate dehydrogenase (NADP+) / methenyltetrahydrofolate cyclohydrolase: D4A81_05675; methenyltetrahydrofolate cyclohydrolase: D4A81_05670.
* 5,10-Methenyltetrahydrofolate => 5,10-Methylenetetrahydrofolate. 5,10-Methylenetetrahydrofolate + NADP+ <=> 5,10-Methenyltetrahydrofolate + NADPH (R01220, EC 1.5.1.5). Catalysed by methylenetetrahydrofolate dehydrogenase (NADP+) / methenyltetrahydrofolate cyclohydrolase: D4A81_05675.

Modules complete in this genome
* Phosphate acetyltransferase-acetate kinase pathway, acetyl-CoA => acetate (M00579)
